Organism: Mus musculus (translated from human by orthology)

Regulation collected from pathway and interaction resources:
- Cdk1 (Cyclin-dependent kinase 1) acts on [this gene product] [PhosphoSite, REACH, Sparser; PMID 33962568, 34329593]
- Lhx3 (LIM/homeobox protein Lhx3) activates [this gene product] [HPRD, SIGNOR, SPIKE; PMID 9452425]
- Signalling regulators without a cited paper, each acts on [this gene product]: Mapk13, Mapk14 [PhosphoSite]
- Ctnnb1 (Catenin beta-1) represses transcription of [this gene product] [GOA; PMID 23270756]
- Pou2f1 induces transcription of [this gene product] [ExTRI, NTNU.Curated, Pavlidis2021; PMID 20960024]
- Sox2 represses transcription of [this gene product] [JASPAR, TRRUST, DoRothEA confidence A; PMID 20739473]
- Phosphorylation at Ser269 by Cdk1 [PhosphoSite, REACH, Sparser; PMID 33962568]; Mapk14 [PhosphoSite]; Mapk13 [PhosphoSite]
- Binding partners, no direction known: Ldb1 [HPRD, HuRI; PMID 9452425]; Lhx4 [HINT, IntAct, Lit-BM-17; PMID 33961781, 20211142, 31515488, 26186194]; Lmo2 [HPRD, SPIKE; PMID 9452425, 16189514]; Lmx1a [HPRD, SPIKE; PMID 9452425]; Ssbp4 [HINT, IntAct, Lit-BM-17; PMID 33961781, 20211142, 26186194]; Syngap1 [HINT, IntAct; PMID 36950384, 37207277]; Znf511 [HuRI, IntAct; PMID 25416956, 31515488, 32296183]

Target: Isl1
Identifier: P61372
Protein name: Insulin gene enhancer protein ISL-1